Phytic acid biosynthesis (lipid-independent)

Organism: Jatropha curcas
Source: Plant Reactome R-JCU-1119434; GO: obsolete myo-inositol hexakisphosphate biosynthetic process, lipid-independent (GO:0033548)

Inferred computationally, by protein orthology, from the curated rice pathway; names of forms and residue numbers follow that pathway's proteins.

Part of: Phytic acid biosynthesis

Steps, following the curated links (steps without a link are placed after those that make their inputs):

1. Conversion of InsP3 into InsP4
Reaction: I(3,4,6)P3 + ATP → I(3,4,5,6)P4 + ADP
Takes place in: cytosol
Catalyst: ITPK, inositol-1,3,4-trisphosphate 5-kinase activity (EC 2.7.1.159)
Where:
  I(3,4,6)P3 = 1D-myo-inositol 3,4,6-trisphosphate
  I(3,4,5,6)P4 = 1D-myo-inositol 3,4,5,6-tetrakisphosphate(8-)
  ITPK = any of JcCB0224181.10, JcCA0300141.10
Next: step 2

2. Conversion of InsP4 into InsP5
Reaction: I(3,4,5,6)P4 + ATP → I(1,3,4,5,6)P5 + ADP
Takes place in: cytosol
Catalyst: ITPK, inositol-3,4,5,6-tetrakisphosphate 1-kinase activity (EC 2.7.1.134)
Where:
  I(1,3,4,5,6)P5 = myo-inositol 1,3,4,5,6-pentakisphosphate(10-)
Next: step 3

3. Conversion of InsP5 to phytate
Reaction: I(1,3,4,5,6)P5 + ATP → IP6 + ADP
Takes place in: cytosol
Catalyst: JcCB0470911.10, inositol-1,2,3,4,6-pentakisphosphate 5-kinase activity (EC 2.7.1.140)
Where:
  IP6 = myo-inositol hexakisphosphate(12-)

4. Conversion of Glu-6P into Inositol-3P
Reaction: Glc6P → I3P
Takes place in: cytosol
Catalyst: JcCB0468911.10, inositol-3-phosphate synthase activity (EC 5.5.1.4)
Where:
  Glc6P = D-glucopyranose 6-phosphate
  I3P = 1D-myo-inositol 3-phosphate

5. Conversion of Inositol-3P into Myo-Inositol
Reaction: I3P + H2O → Ins + Pi
Takes place in: cytosol
Catalyst: JcCA0152091.10, inositol monophosphate 1-phosphatase activity (EC 3.1.3.25)
Where:
  Ins = myo-inositol

Genes (5): JcCA0152091.10, JcCA0300141.10, JcCB0224181.10, JcCB0468911.10, JcCB0470911.10